One subsystem of EMBL GEMs Gordonia amarae NBRC 15530, a genome-scale metabolic model of Gordonia amarae NBRC 15530: 32 reactions and 17 genes.
The model file names no subsystems; reactions are grouped by the subsystem or pathway that their identifiers have in BiGG, VMH, KEGG or MetaCyc, so a group may be only a fragment of its pathway.

- Acetaldehyde [extracellular space] <-> Acetaldehyde [cytosol]. Acetaldehyde reversible transport, spontaneous (no gene).
- L-Arginine [extracellular space] + H+ [extracellular space] -> L-Arginine [cytosol] + H+ [cytosol]. L arganine reversible transport via proton symport, encoded by WP_005187768.1.
- L-Arginine [extracellular space] <-> L-Arginine [cytosol]. ARGtiDF, encoded by WP_005184516.1.
- Butyrate (n-C4:0) [extracellular space] + H+ [extracellular space] <-> Butyrate (n-C4:0) [cytosol] + H+ [cytosol]. Butyrate transport via proton symport, reversible, no gene assigned.
- ATP [cytosol] + 2 Calcium [cytosol] + H2O [cytosol] -> ADP [cytosol] + Phosphate [cytosol] + 2 Calcium [extracellular space] + H+ [extracellular space]. CAATPS, encoded by WP_005184172.1.
- Choline [extracellular space] + H+ [extracellular space] <-> Choline [cytosol] + H+ [cytosol]. Choline transport via proton symport, no gene assigned.
- CO2 [extracellular space] <-> CO2 [cytosol]. CO2 transporter via diffusion, spontaneous (no gene).
- Deoxyadenosine [extracellular space] + H+ [extracellular space] -> Deoxyadenosine [cytosol] + H+ [cytosol]. Deoxyadenosine transport in via proton symport, encoded by WP_005181483.1.
- ATP [cytosol] + H2O [cytosol] + Deoxyribose [extracellular space] -> ADP [cytosol] + H+ [cytosol] + Phosphate [cytosol] + Deoxyribose [cytosol]. Deoxyribose transport via ABC system, no gene assigned.
- Guanosine [extracellular space] + H+ [extracellular space] -> Guanosine [cytosol] + H+ [cytosol]. Guanosine transport in via proton symport, encoded by WP_005181483.1.
- Guanine [extracellular space] + H+ [extracellular space] -> Guanine [cytosol] + H+ [cytosol]. Guanine reversible transport via proton symport, encoded by WP_005189439.1.
- H2O [extracellular space] <-> H2O [cytosol]. H2O transport via diffusion, spontaneous (no gene).
- Hydrogen sulfide [extracellular space] <-> Hydrogen sulfide [cytosol]. H2St, spontaneous (no gene).
- H+ [extracellular space] + Hypoxanthine [extracellular space] -> H+ [cytosol] + Hypoxanthine [cytosol]. Hypoxanthine reversible transport via proton symport, encoded by WP_005189439.1.
- H+ [extracellular space] + Potassium [extracellular space] -> H+ [cytosol] + Potassium [cytosol]. Potassium reversible transport  via proton symport, encoded by WP_040514004.1.
- H+ [extracellular space] + Lactose [extracellular space] <-> H+ [cytosol] + Lactose [cytosol]. Lactose transport via proton symport, no gene assigned.
- H+ [extracellular space] + L-Lactate [extracellular space] <-> H+ [cytosol] + L-Lactate [cytosol]. L lactate reversible transport via proton symport, encoded by WP_005185940.1.
- L-Lysine [extracellular space] <-> L-Lysine [cytosol]. LYStiDF, encoded by WP_005184516.1.
- Sodium [cytosol] + H+ [extracellular space] -> H+ [cytosol] + Sodium [extracellular space]. Sodium proton antiporter  HNA is 11, encoded by WP_005184210.1 or WP_005186406.1 or WP_005193366.1 or WP_005193367.1 or WP_005193368.1.
- 2 Sodium [cytosol] + 3 H+ [extracellular space] -> 3 H+ [cytosol] + 2 Sodium [extracellular space]. Sodium proton antiporter (H:NA is 1.5), encoded by WP_005186406.1.
- Ammonium [extracellular space] <-> Ammonium [cytosol]. Ammonia reversible transport, encoded by WP_005189315.1 (can also be spontaneous).
- Nitric oxide [extracellular space] <-> Nitric oxide [cytosol]. NO transport (diffusion), no gene assigned.
- O2 [extracellular space] <-> O2 [cytosol]. O2 transport  diffusion, spontaneous (no gene).
- H+ [extracellular space] + (R)-Pantothenate [extracellular space] <-> H+ [cytosol] + (R)-Pantothenate [cytosol]. Pantothenate reversible transport via proton symport, encoded by WP_005193382.1.
- H+ [extracellular space] + Pyruvate [extracellular space] <-> H+ [cytosol] + Pyruvate [cytosol]. Pyruvate transport in via proton symport, encoded by WP_005185940.1.
- 2 Sodium [extracellular space] + Sulfate [extracellular space] -> 2 Sodium [cytosol] + Sulfate [cytosol]. SO4t4 2, encoded by WP_005190192.1.
- Spermidine [cytosol] + H+ [extracellular space] -> H+ [cytosol] + Spermidine [extracellular space]. Spermidine transport out via proton antiport, encoded by WP_005186379.1.
- H+ [extracellular space] + Succinate [extracellular space] <-> H+ [cytosol] + Succinate [cytosol]. Succinate transport via proton symport, encoded by WP_005184986.1.
- Urea [extracellular space] <-> Urea [cytosol]. Urea transport via facilitate diffusion, no gene assigned.
- H+ [extracellular space] + Xanthosine [extracellular space] <-> H+ [cytosol] + Xanthosine [cytosol]. Xanthosine transport in via proton symport, encoded by WP_005181483.1.
- Ornithine [extracellular space] <-> Ornithine [cytosol]. Ornithine transport via diffusion, encoded by WP_005184516.1.
- Ornithine [cytosol] + Putrescine [extracellular space] <-> Putrescine [cytosol] + Ornithine [extracellular space]. Putrescine/ornithine antiporter, no gene assigned.

Subsystem: Transport, extracellular